Organism: Arabidopsis thaliana Ler
Source: LerCyc enzyme list, placed on PMN pathways by enzyme name (computationally predicted pathway/genome database)

Reactions in order:
1. S-adenosyl-L-methionine + O-phosphoethanolamine => H+ + S-adenosyl-L-homocysteine + N-methylethanolamine phosphate (EC 2.1.1.103)
   enzyme: phosphoethanolamine N-methyltransferase, encoded by GENE-AXX17_AT5G13920, GENE-AXX17_AT1G67830, GENE-AXX17_AT1G03710, GENE-AXX17_AT1G42710, GENE-AXX17_AT5G05550, GENE-AXX17_AT3G19050
2. S-adenosyl-L-methionine + N-methylethanolamine phosphate => H+ + N-dimethylethanolamine phosphate + S-adenosyl-L-homocysteine (EC 2.1.1.103)
   no enzyme is linked to this step in the database
3. S-adenosyl-L-methionine + N-dimethylethanolamine phosphate => H+ + phosphocholine + S-adenosyl-L-homocysteine (EC 2.1.1.103)
   no enzyme is linked to this step in the database
4. H+ + phosphocholine + CTP => CDP-choline + diphosphate (EC 2.7.7.15)
   enzyme: CTP:phosphocholine cytidylyltransferase, encoded by GENE-AXX17_AT2G28580, GENE-AXX17_AT4G17560
5. a 1,2-diacyl-sn-glycerol + CDP-choline => a phosphatidylcholine + CMP + H+ (EC 2.7.8.2)
   enzyme: diacylglycerol cholinephosphotransferase, encoded by GENE-AXX17_AT3G27560, GENE-AXX17_AT1G14040

Genes (10): GENE-AXX17_AT5G13920, GENE-AXX17_AT1G67830, GENE-AXX17_AT1G03710, GENE-AXX17_AT1G42710, GENE-AXX17_AT5G05550, GENE-AXX17_AT3G19050, GENE-AXX17_AT2G28580, GENE-AXX17_AT4G17560, GENE-AXX17_AT3G27560, GENE-AXX17_AT1G14040

This is the pathway phosphatidylcholine biosynthesis II

Identifier: PWY4FS-2
Pathway class: Phosphatidylcholine Biosynthesis
Evidence in the reference record: experimental
References: PMID 11115895, 16666464, 16666397, 7998981

Summary (from the reference record of this pathway):
Phosphatidylcholine is one of the major constituents of membrane phospholipids (see superpathway of phospholipid biosynthesis II (plants)). The phosphatidylcholine biosynthetic pathways vary among different organisms. There are at least four alternative routes have been reported in plants. Two additional routes were reported in animals[PMID 438165] and bacteria[PMID 10858449]. 1) The Kennedy pathway (phosphatidylcholine biosynthesis I) depends on choline kinase and on the availability of choline. 2) The second pathway (depicted here) depends on three consecutive N-methylation steps that are carried out on phospho-bases, phosphoethanolamine, phospho-N-methylethanolamine, and phospho-N-dimethylethanolamine. 3) The third pathway (phosphatidylcholine biosynthesis III) depends on an initial N-methylation with phospho-base phosphoethanolamine, and followed by two downstream N-methylations on phosphatidyl-bases, phosphatidyl-N-methylethanolamine and phosphatidyl-N-dimethylethanolamine. In plants, phosphatidyl-N-methylethanolamine is believed to be derived from CDP-methylethanolamine, whereas in animals, it is a direct methylation product from phosphatidylethanolamine[PMID 438165]. 4) The forth pathway (phosphatidylcholine biosynthesis IV) depends on two N-methylations with phospho-base phosphoethanolamine and phospho-N-methylethanolamine, followed by a downstream N-methylation on phosphatidyl-base phosphatidyl-N-dimethylethanolamine. Radio tracer experiments with crude cell extracts suggested such a pathway in Lemna and carrot[PMID 16666464], but not in soybean. An Arabidopsis gene (AtNMT1) was isolated through functional complementation of a yeast mutant deficient in phosphatidylcholine. Assay of the AtNMT1 recombinant enzyme indicated that it catalyzes three sequential methylations of phosphoethanolamine to form phosphocholine[PMID 11115895].
